MapMan bin: Lipid metabolism > lipid degradation > fatty acid degradation > glyoxylate cycle > acetate-malate shunt > peroxisomal acetyl-CoA synthetase (ACN/BZU)
Species: Populus trichocarpa
Database: MapMan bin assignment (PLAZA 5.0)
Identifier: 5.7.3.6.6.1
Parent bin: Lipid metabolism > lipid degradation > fatty acid degradation > glyoxylate cycle > acetate-malate shunt

Genes assigned to this bin (1):
- LOC7471118 (acetate--CoA ligase CCL3)
